A KEGG organism pathway
Organism: Campylobacter corcagiensis (Prokaryotes > Bacteria > Campylobacterota > Campylobacter)
Derived from the reference map by orthology, which does not show that the pathway is active here.

Reaction sequence 1:
Step 1: D-Fructose 6-phosphate + D-Glyceraldehyde 3-phosphate <=> D-Erythrose 4-phosphate + D-Xylulose 5-phosphate (R01067, EC 2.2.1.1). Catalysed by transketolase: tkt (CCORG_1605).
Step 2: D-Erythrose 4-phosphate + D-Fructose 6-phosphate <=> Sedoheptulose 7-phosphate + D-Glyceraldehyde 3-phosphate. Sedoheptulose 7-phosphate + D-Glyceraldehyde 3-phosphate <=> D-Erythrose 4-phosphate + D-Fructose 6-phosphate (R08575, EC 2.2.1.2). Catalysed by transaldolase: tal (CCORG_0185).
Step 3: Sedoheptulose 7-phosphate + D-Glyceraldehyde 3-phosphate <=> D-Ribose 5-phosphate + D-Xylulose 5-phosphate (R01641, EC 2.2.1.1). Catalysed by transketolase: tkt.
Step 4: D-Xylulose 5-phosphate <=> D-Ribulose 5-phosphate. D-Ribulose 5-phosphate <=> D-Xylulose 5-phosphate (R01529, EC 5.1.3.1). Catalysed by ribulose-phosphate 3-epimerase: rpe (CCORG_1130).
Step 5: D-Ribulose 5-phosphate <=> D-Ribose 5-phosphate. D-Ribose 5-phosphate <=> D-Ribulose 5-phosphate (R01056, EC 5.3.1.6). Catalysed by ribose 5-phosphate isomerase B: rpiB (CCORG_1098).

Reaction sequence 2 (genes listed for only part of it):
Step 1: beta-D-Glucose 6-phosphate => D-Glucono-1,5-lactone 6-phosphate. Reaction R02736 or R10907. No gene is listed for this step.
Step 2: D-Glucono-1,5-lactone 6-phosphate => 6-Phospho-D-gluconate. Reaction R02035. No gene is listed for this step.
Step 3: 6-Phospho-D-gluconate => D-Ribulose 5-phosphate. Reaction R01528 or R10221. No gene is listed for this step.
Step 4: D-Ribulose 5-phosphate <=> D-Xylulose 5-phosphate. Reaction R01529 (rpe), as in step 4 of reaction sequence 1.
Step 5: From the product of step 3: D-Ribulose 5-phosphate <=> D-Ribose 5-phosphate. Reaction R01056 (rpiB), as in step 5 of reaction sequence 1.
Step 6: D-Ribose 5-phosphate + D-Xylulose 5-phosphate <=> Sedoheptulose 7-phosphate + D-Glyceraldehyde 3-phosphate. Reaction R01641 (tkt), as in step 3 of reaction sequence 1.
Step 7: Sedoheptulose 7-phosphate + D-Glyceraldehyde 3-phosphate <=> D-Erythrose 4-phosphate + D-Fructose 6-phosphate. Reaction R08575 (tal), as in step 2 of reaction sequence 1.
Step 8: D-Erythrose 4-phosphate + D-Xylulose 5-phosphate <=> D-Fructose 6-phosphate + D-Glyceraldehyde 3-phosphate. Reaction R01067 (tkt), as in step 1 of reaction sequence 1.
Step 9: D-Fructose 6-phosphate <=> alpha-D-Glucose 6-phosphate. alpha-D-Glucose 6-phosphate <=> D-Fructose 6-phosphate (R13199, EC 5.3.1.9). Catalysed by glucose-6-phosphate isomerase: pgi (CCORG_1303).
Step 10: alpha-D-Glucose 6-phosphate <=> beta-D-Glucose 6-phosphate (R02739, EC 5.3.1.9). Catalysed by glucose-6-phosphate isomerase: pgi.

Further reactions:
* D-Fructose 1,6-bisphosphate <=> D-Glyceraldehyde 3-phosphate. D-Fructose 1,6-bisphosphate <=> Glycerone phosphate + D-Glyceraldehyde 3-phosphate (R01068, EC 4.1.2.13). Catalysed by fructose-bisphosphate aldolase, class II: fbaA (CCORG_1003).
* D-Ribose 5-phosphate <=> 5-Phospho-alpha-D-ribose 1-diphosphate. ATP + D-Ribose 5-phosphate <=> AMP + 5-Phospho-alpha-D-ribose 1-diphosphate (R01049, EC 2.7.6.1). Catalysed by ribose-phosphate pyrophosphokinase: prs (CCORG_0441).
* D-Fructose 1,6-bisphosphate => D-Fructose 6-phosphate. D-Fructose 1,6-bisphosphate + H2O <=> D-Fructose 6-phosphate + Orthophosphate (R00762, EC 3.1.3.11). Catalysed by fructose-1,6-bisphosphatase I: fbp (CCORG_1106).
* alpha-D-Glucose 6-phosphate <=> beta-D-Fructose 6-phosphate (R02740, EC 5.3.1.9). Catalysed by glucose-6-phosphate isomerase: pgi.
* D-Glucono-1,5-lactone => D-Gluconic acid. D-Glucono-1,5-lactone + H2O <=> D-Gluconic acid (R01519, EC 3.1.1.17). Catalysed by gluconolactonase: CCORG_1478.
* alpha-D-Ribose 1-phosphate <=> D-Ribose 5-phosphate (R01057, EC 5.4.2.2). Catalysed by phosphomannomutase / phosphoglucomutase: CCORG_1185.

This pathway is Pentose phosphate pathway - Campylobacter corcagiensis.
KEGG pathway ccor00030
Class: Metabolism > Carbohydrate metabolism

The pentose phosphate pathway is a process of glucose turnover that produces NADPH as reducing equivalents and pentoses as essential parts of nucleotides. There are two different phases in the pathway. One is irreversible oxidative phase in which glucose-6P is converted to ribulose-5P by oxidative decarboxylation, and NADPH is generated. The other is reversible non-oxidative phase in which phosphorylated sugars are interconverted to generate xylulose-5P, ribulose-5P, and ribose-5P. Phosphoribosyl pyrophosphate (PRPP) formed from ribose-5P is an activated compound used in the biosynthesis of histidine and purine/pyrimidine nucleotides. This pathway map also shows the Entner-Doudoroff pathway where 6-P-gluconate is dehydrated and then cleaved into pyruvate and glyceraldehyde-3P.

Modules complete in this genome:
* PRPP biosynthesis, ribose-5P => PRPP (M00005)
* Pentose phosphate pathway, non-oxidative phase, fructose-6P => ribose-5P (M00007)
